Gut microbiome atlas model msp_0518: Butanoate metabolism
Organism: unclassified Coriobacteriia (metagenomic species pangenome msp_0518)
8 reactions.
The model file names no subsystems; reactions are grouped by the subsystem or pathway that their identifiers have in BiGG, VMH, KEGG or MetaCyc, so a group may be only a fragment of its pathway.

reaction | equation | compartment | EC | gene rule | PMID
rxn00869: butyraldehyde:NAD+ oxidoreductase (CoA-acetylating) | NAD + CoA + Butanal => NADH + H+ + Butyryl-CoA | cytosol | 1.2.1.10, 1.2.1.57 | - | -
rxn00871: Butanoyl-CoA:orthophosphate butanoyltransferase | Phosphate + H+ + Butyryl-CoA <=> CoA + Butanoylphosphate | cytosol | 2.3.1.19 | - | -
rxn01236: ATP:butyrate 1-phosphotransferase | ADP + Butanoylphosphate => ATP + H+ + Butyrate | cytosol | 2.7.2.7 | - | -
rxn01201: 4-Hydroxybutanoate:NAD+ oxidoreductase | NADH + H+ + 4-Oxobutanoate => NAD + 4-Hydroxybutanoate | cytosol | 1.1.1.61 | - | -
rxn03641: acetyl-CoA: 4-hydroxybutanoate CoA transferase | Acetyl-CoA + 4-Hydroxybutanoate <=> Acetate + 4-Hydroxybutyryl-CoA | cytosol | 2.8.3.- | - | -
rxn03642: 4-hydroxybutyryl-CoA dehydratase | 4-Hydroxybutyryl-CoA <=> H2O + 3-Butenoyl-CoA | cytosol | 4.2.1.120 | - | -
rxn02171: Vinylacetyl-CoA delta3-delta2-isomerase | 3-Butenoyl-CoA <=> Crotonyl-CoA | cytosol | 5.3.3.3 | - | -
rxn01685: Acetoin:NAD+ oxidoreductase | NADH + H+ + DTYL => NAD + ACTN | cytosol | 1.1.1.5, 1.1.1.4 | - | -